Receptor: CG17271
Organism: Drosophila melanogaster

Ligands in cell-cell communication lists:
1. ergic53: listed by FlyPhoneDB2; other; moderate rank; prediction